MapMan bin: Cytoskeleton organisation > actin and tubulin folding > Prefoldin co-chaperone complex > component PFD4
Species: Secale cereale
Database: MapMan bin assignment (PLAZA 5.0)
Identifier: 20.3.2.4
Parent bin: Cytoskeleton organisation > actin and tubulin folding > Prefoldin co-chaperone complex

Genes assigned to this bin (1):
- GWHGASIY028140
